Organism: Oceanicola D3, genome GCF_006351965.1 (Alphaproteobacteria); 11 of 18 orthologous groups of one pathway present.

- GlpA, Glycerol-3-phosphate dehydrogenase (COG0578; EC 1.1.5.3): FHY55_RS12440 (WP_254695296.1, 537 aa)
  a quinone + sn-glycerol 3-phosphate = dihydroxyacetone phosphate + a quinol
- GpsA, Glycerol-3-phosphate dehydrogenase (COG0240; EC 1.1.1.94): FHY55_RS01710 (WP_140012544.1, 322 aa)
  (1) sn-glycerol 3-phosphate + NAD(+) = dihydroxyacetone phosphate + NADH + H(+). (2) sn-glycerol 3-phosphate + NADP(+) = dihydroxyacetone phosphate + NADPH + H(+)
- Idi, Isopentenyldiphosphate isomerase (COG1443; EC 5.3.3.2): FHY55_RS05120 (WP_254695421.1, 181 aa)
  isopentenyl diphosphate = dimethylallyl diphosphate
- LldD, Isopentenyl-diphosphate delta-isomerase (COG1304; EC 5.3.3.2): FHY55_RS17130 (WP_210410504.1, 388 aa)
  isopentenyl diphosphate = dimethylallyl diphosphate
- Dxr, 1-deoxy-D-xylulose 5-phosphate reductoisomerase (COG0743; EC 1.1.1.267): FHY55_RS10630 (WP_140014169.1, 391 aa)
  2-C-methyl-D-erythritol 4-phosphate + NADP(+) = 1-deoxy-D-xylulose 5-phosphate + NADPH + H(+)
- IspA, Geranylgeranyl pyrophosphate synthase (COG0142; EC 2.5.1.10): FHY55_RS01005 (WP_254695477.1, 273 aa), FHY55_RS18130 (WP_254695518.1, 312 aa)
  isopentenyl diphosphate + (2E)-geranyl diphosphate = (2E,6E)-farnesyl diphosphate + diphosphate
- IspD, 2-C-methyl-D-erythritol 4-phosphate cytidylyltransferase (COG1211; EC 2.7.7.60): FHY55_RS10755 (WP_140016082.1, 378 aa)
  2-C-methyl-D-erythritol 4-phosphate + CTP + H(+) = 4-CDP-2-C-methyl-D-erythritol + diphosphate
- IspE, 4-diphosphocytidyl-2-C-methyl-D-erythritol 2-phosphate synthase (COG1947; EC 2.7.1.148): FHY55_RS18135 (WP_140015527.1, 285 aa)
  4-CDP-2-C-methyl-D-erythritol + ATP = 4-CDP-2-C-methyl-D-erythritol 2-phosphate + ADP + H(+)
- IspF, 2-C-methyl-D-erythritol 2,4-cyclodiphosphate synthase (COG0245; EC 4.6.1.12): FHY55_RS10755 (WP_140016082.1, 378 aa)
  4-CDP-2-C-methyl-D-erythritol 2-phosphate = 2-C-methyl-D-erythritol 2,4-cyclic diphosphate + CMP
- IspG, 4-hydroxy-3-methylbut-2-enyl diphosphate synthase IspG/GcpE (COG0821; EC 1.17.7.1;EC 1.17.7.3): FHY55_RS11895 (WP_140014400.1, 373 aa)
  (2E)-4-hydroxy-3-methylbut-2-enyl diphosphate + 2 oxidized [2Fe-2S]-[ferredoxin] + H2O = 2-C-methyl-D-erythritol 2,4-cyclic diphosphate + 2 reduced [2Fe-2S]-[ferredoxin] + H(+); (2E)-4-hydroxy-3-methylbut-2-enyl diphosphate + oxidized [flavodoxin] + H2O + 2 H(+) = 2-C-methyl-D-erythritol 2,4-cyclic diphosphate + reduced [flavodoxin]
- IspH, 4-Hydroxy-3-methylbut-2-enyl diphosphate reductase IspH (COG0761; EC 1.17.7.4): FHY55_RS18400 (WP_140015576.1, 316 aa)
  (1) isopentenyl diphosphate + 2 oxidized [2Fe-2S]-[ferredoxin] + H2O = (2E)-4-hydroxy-3-methylbut-2-enyl diphosphate + 2 reduced [2Fe-2S]-[ferredoxin] + 2 H(+). (2) dimethylallyl diphosphate + 2 oxidized [2Fe-2S]-[ferredoxin] + H2O = (2E)-4-hydroxy-3-methylbut-2-enyl diphosphate + 2 reduced [2Fe-2S]-[ferredoxin] + 2 H(+)
Not found in this genome: DAK1 (COG2376), GldA (COG0371), PksG (COG3425), HMG1 (COG1257), ERG12 (COG1577), ERG8 (COG3890), MVD1 (COG3407)

Pathway or system: Isoprenoid biosynthesis.
